One subsystem of Gut microbiome atlas model msp_0077, a genome-scale metabolic model of unclassified Lachnospiraceae (metagenomic species pangenome msp_0077): 19 reactions.
The model file names no subsystems; reactions are grouped by the subsystem or pathway that their identifiers have in BiGG, VMH, KEGG or MetaCyc, so a group may be only a fragment of its pathway.

reaction | equation | compartment | EC | gene rule | PMID
ATP:D-ribose 5-phosphotransferase | ATP + D-Ribose => ADP + ribose-5-phosphate | cytosol | 2.7.1.15 | - | -
ATP:D-ribose-5-phosphate pyrophosphotransferase | ATP + ribose-5-phosphate => AMP + PRPP | cytosol | 2.7.6.1 | - | -
D-Ribose-5-phosphate ketol-isomerase | ribose-5-phosphate <=> D-Ribulose5-phosphate | cytosol | 5.3.1.6 | - | -
D-Ribulose-5-phosphate 3-epimerase | D-Ribulose5-phosphate <=> D-Xylulose5-phosphate | cytosol | 5.1.3.1 | - | -
D-Xylulose 5-phosphate D-glyceraldehyde-3-phosphate-lyase | Phosphate + H+ + D-Xylulose5-phosphate => H2O + Glyceraldehyde3-phosphate + Acetylphosphate | cytosol | 4.1.2.9 | - | -
2-Deoxy-D-ribose-5-phosphate acetaldehyde-lyase | deoxyribose-5-phosphate <=> Acetaldehyde + Glyceraldehyde3-phosphate | cytosol | 4.1.2.4 | - | -
Sedoheptulose-7-phosphate:D-glyceraldehyde-3-phosphate | Glyceraldehyde3-phosphate + Sedoheptulose7-phosphate => ribose-5-phosphate + D-Xylulose5-phosphate | cytosol | 2.2.1.1 | - | -
D-Ribose 1,5-phosphomutase | Ribose 1-phosphate <=> ribose-5-phosphate | cytosol | 5.4.2.2, 5.4.2.7 | - | -
Sedoheptulose-7-phosphate:D-glyceraldehyde-3-phosphate | Glyceraldehyde3-phosphate + Sedoheptulose7-phosphate <=> D-fructose-6-phosphate + D-Erythrose4-phosphate | cytosol | 2.2.1.2 | - | -
2-dehydro-3-deoxy-D-gluconate-6-phosphate | 2-Keto-3-deoxy-6-phosphogluconate <=> Pyruvate + Glyceraldehyde3-phosphate | cytosol | 4.1.2.14 | - | -
D-arabino-3-Hexulose 6-phosphate formaldehyde-lyase | Formaldehyde + D-Ribulose5-phosphate => D-arabino-6-Phospho-hex-3-ulose | cytosol | 4.1.2.- | - | -
beta-D-Glucose:NAD+ 1-oxoreductase | NAD + beta-D-Glucose <=> NADH + H+ + Gluconolactone | cytosol | 1.1.1.47 | - | -
beta-D-Glucose:NADP+ 1-oxoreductase | NADP + beta-D-Glucose <=> NADPH + H+ + Gluconolactone | cytosol | 1.1.1.47 | - | -
ATP:2-dehydro-3-deoxy-D-gluconate 6-phosphotransferase | ATP + 2-keto-3-deoxygluconate => ADP + 2-Keto-3-deoxy-6-phosphogluconate | cytosol | 2.7.1.45 | - | -
beta-D-Glucose-6-phosphate:NADP+ 1-oxoreductase | NADP + beta-D-Glucose 6-phosphate <=> NADPH + H+ + 6-phospho-D-glucono-1-5-lactone | cytosol | 1.1.1.49 | - | -
6-Phospho-D-glucono-1,5-lactone lactonohydrolase | H2O + 6-phospho-D-glucono-1-5-lactone => H+ + 6-Phospho-D-gluconate | cytosol | 3.1.1.31 | - | -
2-Deoxy-D-ribose 1-phosphate 1,5-phosphomutase | deoxyribose-1-phosphate <=> deoxyribose-5-phosphate | cytosol | 5.4.2.7 | - | -
Deoxyribokinase | ADP + deoxyribose-5-phosphate <=> ATP + Thyminose | cytosol | 2.7.1.15 | - | -
glycerate kinase | ATP + Glycerate => ADP + 2-Phospho-D-glycerate | cytosol | 2.7.1.31 | - | -

Subsystem: Pentose phosphate pathway